MapMan bin: Cell wall organisation > sporopollenin > exine wall formation
Species: Solanum lycopersicum
Database: MapMan bin assignment (PLAZA 5.0)
Identifier: 21.8.3
Parent bin: Cell wall organisation > sporopollenin
Child terms with annotated genes: Cell wall organisation > sporopollenin > exine wall formation > exine patterning factor (DEX1) (2); Cell wall organisation > sporopollenin > exine wall formation > exine patterning factor (NEF1) (1); Cell wall organisation > sporopollenin > exine wall formation > primexine deposition factor (NPU) (1)

Cell wall organisation > sporopollenin > exine wall formation > exine patterning factor (DEX1) (2):
- LOC101254824 (protein DEFECTIVE IN EXINE FORMATION 1)
- Solyc10g085060.3

Cell wall organisation > sporopollenin > exine wall formation > exine patterning factor (NEF1) (1):
LOC101250387

Cell wall organisation > sporopollenin > exine wall formation > primexine deposition factor (NPU) (1):
- Solyc03g118520.4
